Organism: Streptococcus pyogenes M1 GAS SF370, genome GCF_000006785.2 (Bacilli); 4 of 10 orthologous groups of one pathway present.

- AcoB, Pyruvate/2-oxoglutarate/acetoin dehydrogenase complex, dehydrogenase (E1) component, beta subunit (COG0022; EC 1.2.4.1): SPY_RS04280 (WP_002989981.1, 332 aa)
  N(6)-[(R)-lipoyl]-L-lysyl-[protein] + pyruvate + H(+) = N(6)-[(R)-S(8)-acetyldihydrolipoyl]-L-lysyl-[protein] + CO2
- AceF, Pyruvate/2-oxoglutarate dehydrogenase complex, dihydrolipoamide acyltransferase (E2) component (COG0508; EC 2.3.1.12): SPY_RS04285 (WP_010922239.1, 469 aa), SPY_RS04290 (WP_010922240.1, 587 aa)
  N(6)-[(R)-dihydrolipoyl]-L-lysyl-[protein] + acetyl-CoA = N(6)-[(R)-S(8)-acetyldihydrolipoyl]-L-lysyl-[protein] + CoA
- AcoA, TPP-dependent pyruvate or acetoin dehydrogenase subunit alpha (COG1071; EC 1.2.4.1): SPY_RS04275 (WP_010922238.1, 322 aa)
  N(6)-[(R)-lipoyl]-L-lysyl-[protein] + pyruvate + H(+) = N(6)-[(R)-S(8)-acetyldihydrolipoyl]-L-lysyl-[protein] + CO2
- PflD, Pyruvate-formate lyase (COG1882; EC 2.3.1.54): SPY_RS07665 (WP_002988233.1, 775 aa), SPY_RS08475 (WP_010922724.1, 805 aa)
  formate + acetyl-CoA = pyruvate + CoA
Not found in this genome: PorA (COG0674), PorB (COG1013), PorG (COG1014), PorD (COG1144), AceE (COG2609), PDC1 (COG3961)

Pathway or system: Pyruvate oxidation.
